Agmatine biosynthesis in Zestomonas carbonaria

Class: Amine and polyamine biosynthesis. Proteins placed by automatic annotation (unreviewed entries).

Sub-pathway: agmatine from L-arginine
Step 1 of 1: arginine decarboxylase (EC 4.1.1.19). Genes: speA (PSEWESI4_01947, A0A7U7EMB9)
  L-arginine + H(+) = agmatine + CO2 [RHEA:17641]
